Organism: Salipaludibacillus aurantiacus. Proteins placed by automatic annotation (unreviewed entries).

Sub-pathway: IMP from 5-formamido-1-(5-phospho-D-ribosyl)imidazole-4-carboxamide
Step 1 of 1: IMP cyclohydrolase (EC 3.5.4.10); phosphoribosylaminoimidazolecarboxamide formyltransferase (EC 2.1.2.3). Genes: purH (SAMN05518684_10671, A0A1H9TT31)
  IMP + H2O = 5-formamido-1-(5-phospho-D-ribosyl)imidazole-4-carboxamide [RHEA:18445]
  (6R)-10-formyltetrahydrofolate + 5-amino-1-(5-phospho-beta-D-ribosyl)imidazole-4-carboxamide = 5-formamido-1-(5-phospho-D-ribosyl)imidazole-4-carboxamide + (6S)-5,6,7,8-tetrahydrofolate [RHEA:22192]

Sub-pathway: N(1)-(5-phospho-D-ribosyl)glycinamide from 5-phospho-alpha-D-ribose 1-diphosphate
Step 1 of 2: amidophosphoribosyltransferase (EC 2.4.2.14). Genes: purF (SAMN05518684_10674, A0A1H9TTU4)
  5-phospho-beta-D-ribosylamine + L-glutamate + diphosphate = 5-phospho-alpha-D-ribose 1-diphosphate + L-glutamine + H2O [RHEA:14905]
Step 2 of 2: phosphoribosylamine--glycine ligase (EC 6.3.4.13). Genes: purD (SAMN05518684_10670, A0A1H9TST7)
  5-phospho-beta-D-ribosylamine + glycine + ATP = N(1)-(5-phospho-beta-D-ribosyl)glycinamide + ADP + phosphate + H(+) [RHEA:17453]

Sub-pathway: N(2)-formyl-N(1)-(5-phospho-D-ribosyl)glycinamide from N(1)-(5-phospho-D-ribosyl)glycinamide (10-formyl THF route)
Step 1 of 1: phosphoribosylglycinamide formyltransferase 1 (EC 2.1.2.2). Genes: purN (SAMN05518684_10672, A0A1H9TTV1)
  N(1)-(5-phospho-beta-D-ribosyl)glycinamide + (6R)-10-formyltetrahydrofolate = N(2)-formyl-N(1)-(5-phospho-beta-D-ribosyl)glycinamide + (6S)-5,6,7,8-tetrahydrofolate + H(+) [RHEA:15053]

Sub-pathway: 5-amino-1-(5-phospho-D-ribosyl)imidazole from N(2)-formyl-N(1)-(5-phospho-D-ribosyl)glycinamide
Step 1 of 2: phosphoribosylformylglycinamidine synthase (EC 6.3.5.3). Genes: purL (SAMN05518684_10675, A0A1H9TTM9), purS (SAMN05518684_10677, A0A1H9TU10)
  N(2)-formyl-N(1)-(5-phospho-beta-D-ribosyl)glycinamide + L-glutamine + ATP + H2O = 2-formamido-N(1)-(5-O-phospho-beta-D-ribosyl)acetamidine + L-glutamate + ADP + phosphate + H(+) [RHEA:17129]
Step 1 of 2: phosphoribosylformylglycinamidine synthase (EC 6.3.5.3); glutaminase (EC 3.5.1.2). Genes: purQ (SAMN05518684_10676, A0A1H9TTP7)
  N(2)-formyl-N(1)-(5-phospho-beta-D-ribosyl)glycinamide + L-glutamine + ATP + H2O = 2-formamido-N(1)-(5-O-phospho-beta-D-ribosyl)acetamidine + L-glutamate + ADP + phosphate + H(+) [RHEA:17129]
  L-glutamine + H2O = L-glutamate + NH4(+) [RHEA:15889]
Step 2 of 2: phosphoribosylformylglycinamidine cyclo-ligase (EC 6.3.3.1). Genes: purM (SAMN05518684_10673, A0A1H9TTS7)
  2-formamido-N(1)-(5-O-phospho-beta-D-ribosyl)acetamidine + ATP = 5-amino-1-(5-phospho-beta-D-ribosyl)imidazole + ADP + phosphate + H(+) [RHEA:23032]

Sub-pathway: 5-amino-1-(5-phospho-D-ribosyl)imidazole-4-carboxylate from 5-amino-1-(5-phospho-D-ribosyl)imidazole (N5-CAIR route)
Step 1 of 2: 5-(carboxyamino)imidazole ribonucleotide synthase (EC 6.3.4.18). Genes: purK (SAMN05518684_10680, A0A1H9TTP2)
  5-amino-1-(5-phospho-beta-D-ribosyl)imidazole + hydrogencarbonate + ATP = 5-carboxyamino-1-(5-phospho-D-ribosyl)imidazole + ADP + phosphate + 2 H(+) [RHEA:19317]
Step 2 of 2: 5-(carboxyamino)imidazole ribonucleotide mutase (EC 5.4.99.18). Genes: purE (SAMN05518684_10681, A0A1H9TTR1)
  5-carboxyamino-1-(5-phospho-D-ribosyl)imidazole + H(+) = 5-amino-1-(5-phospho-D-ribosyl)imidazole-4-carboxylate [RHEA:13193]

Sub-pathway: 5-amino-1-(5-phospho-D-ribosyl)imidazole-4-carboxamide from 5-amino-1-(5-phospho-D-ribosyl)imidazole-4-carboxylate
Step 1 of 2: phosphoribosylaminoimidazolesuccinocarboxamide synthase (EC 6.3.2.6). Genes: purC (SAMN05518684_10678, A0A1H9TUC2)
  5-amino-1-(5-phospho-D-ribosyl)imidazole-4-carboxylate + L-aspartate + ATP = (2S)-2-[5-amino-1-(5-phospho-beta-D-ribosyl)imidazole-4-carboxamido]succinate + ADP + phosphate + 2 H(+) [RHEA:22628]
Step 2 of 2: adenylosuccinate lyase (EC 4.3.2.2). Genes: SAMN05518684_10679 (A0A1H9TU46)
  (2S)-2-[5-amino-1-(5-phospho-beta-D-ribosyl)imidazole-4-carboxamido]succinate = 5-amino-1-(5-phospho-beta-D-ribosyl)imidazole-4-carboxamide + fumarate [RHEA:23920]
  N(6)-(1,2-dicarboxyethyl)-AMP = fumarate + AMP [RHEA:16853]

Pathway: IMP biosynthesis via de novo pathway (purine metabolism) in Salipaludibacillus aurantiacus.
